EMBL GEMs Streptococcus ictaluri 707 05: Exchange and demand reactions
Organism: Streptococcus ictaluri 707 05
122 reactions.

Boundary reactions, extracellular space, both ways: H2O; 1,4-alpha-D-glucan; Meso-2,6-Diaminoheptanedioate; H+; L-Leucine; 3'-AMP; 3'-cmp; 3'-GMP; 3'-UMP; 4-Hydroxybenzaldehyde; 4-Hydroxybenzoate; L-Alanine; Chloride; Dextrin; Starch; L-Arabinose; Acetoacetate; Acetaldehyde; N-Acetylneuraminate; Phosphate; Riboflavin; Ammonium; Adenine; L-Malate; D-Alanyl-D-alanine; D-Alanine; L-Glutamine; L-Serine; L-Threonine; L-Arginine; Cys-Gly; Maltotriose; D Arabinose; Fe3+; L-Lysine; Ornithine; L-Ascorbate; Potassium; L-Proline; Cellobiose; Butyrate (n-C4:0); Benzaldehyde; Benzoate; Calcium; Magnesium; Mn2+; Co2+; Zinc; Succinate; Formate; Cold adapted KDO(2)-lipid (A); CO2; Coenzyme A; Cu2+; O2; L-Glutamate; 2-Dehydro-3-deoxy-D-gluconate; Dihydroxyacetone; D-Lactate; Dimethyl sulfide; Dimethyl sulfoxide; Deoxyribose; Fe2+; Enterochelin; Fe-enterobactin; Sn-Glycero-3-phosphoethanolamine; Glycerophosphoglycerol; D-Glucuronate; D-Glyceraldehyde; Glycine betaine; Glycolate; Glycerol; Guanine; Hydrogen sulfide; L-Histidine; 4-Hydroxyphenylacetate; Hypoxanthine; Hexanoate (n-C6:0); L-Isoleucine; Lactose; Two linked disacharide pentapeptide murein units (uncrosslinked, middle of chain); Two disacharide linked murein units, pentapeptide crosslinked tetrapeptide (A2pm->D-ala) (middle of chain); Two disacharide linked murein units, pentapeptide corsslinked tripeptide (A2pm->A2pm) (middle of chain); Three linked disacharide pentapeptide murein units (uncrosslinked, middle of chain); Three disacharide linked murein units (pentapeptide crosslinked tetrapeptide (A2pm->D-ala) tetrapeptide corsslinked tetrapeptide (A2pm->D-ala)) (middle of chain); Two disacharide linked murein units, tetrapeptide corsslinked tetrapeptide (A2pm->D-ala) (middle of chain); Three disacharide linked murein units (tetrapeptide crosslinked tetrapeptide (A2pm->D-ala) & tetrapeptide corsslinked tetrapeptide (A2pm->D-ala)) (middle of chain); Two linked disacharide pentapeptide and tetrapeptide murein units (uncrosslinked, middle of chain); Two linked disacharide tetrapeptide murein units (uncrosslinked, middle of chain); Two linked disacharide tetrapeptide and tripeptide murein units (uncrosslinked, middle of chain); Two linked disacharide pentapeptide and tripeptide murein units (uncrosslinked, middle of chain); L-Methionine; Undecaprenyl-diphospho-N-acetylmuramoyl-(N-acetylglucosamine)-L-ala-D-glu-meso-2,6-diaminopimeloyl-D-ala-D-ala; Undecaprenyl diphosphate; Nicotinate; NMN; Nitrite; Nitrate; Undecaprenyl diphosphate galactose-rhamnose-mannose-abequose-acetyl; Phthiocerol dimycocerosate A (Mtb); (R)-Pantothenate; Putrescine; Pullulan (n=1200 repeat units, alpha-1,4 and alph-1,6 bounds); Sulfate; L-Tryptophan; L-Valine; Raffinose; Spermidine; Urea; D-Ribose; Salmochelin-S4-Fe-III; Salmochelin-S4; Sulfur; Sucrose; Thiamin; Trehalose; Tetradecenoate (n-C14:1); Undecaprenyl phosphate; Uracil.
Boundary reactions, cytosol, leaves the system: 5'-deoxyribose; Lipoate (protein bound); (2R,4S)-2-methyl-2,3,3,4-tetrahydroxytetrahydrofuran.